Pectin degradation in Actinobacillus lignieresii

Class: Glycan metabolism. Proteins placed by automatic annotation (unreviewed entries).

Sub-pathway: 2-dehydro-3-deoxy-D-gluconate from pectin
Step 4 of 5: 5-dehydro-4-deoxy-D-glucuronate isomerase (EC 5.3.1.17). Genes: kduI (NCTC4191_00281, A0A380TRB4)
  5-dehydro-4-deoxy-D-glucuronate = 3-deoxy-D-glycero-2,5-hexodiulosonate [RHEA:23896]
